Organism: Pisum sativum
Source: MapMan bin assignment (PLAZA 5.0)

Genes assigned to this bin (1):
- Psat1g019840

MapMan bin: Protein modification > cysteine disulfide formation > endoplasmic reticulum > thiol-disulfide oxidoreductase (ERO)
Identifier: 18.12.1.1
Parent bin: Protein modification > cysteine disulfide formation > endoplasmic reticulum
